MapMan bin: signalling > calcium;signalling > in sugar and nutrient physiology;protein > postranslational modification > kinase;protein > postranslational modification
Species: Chlamydomonas reinhardtii
Database: MapMan bin assignment (MapMan 3, JGI v5.5)
Parent bin: signalling > calcium;signalling > in sugar and nutrient physiology;protein > postranslational modification > kinase;protein

Genes assigned to this bin (3):
- CHLRE_01g036250v5 (uncharacterized protein)
- CHLRE_03g190050v5 (uncharacterized protein)
- CHLRE_13g592000v5 (uncharacterized protein)
